Transport, Inner Membrane in Streptococcus henryi DSM 19005
Subsystem of EMBL GEMs Streptococcus henryi DSM 19005, a genome-scale metabolic model of Streptococcus henryi DSM 19005. It holds 60 reactions and 22 genes.
The model file names no subsystems; reactions are grouped by the subsystem or pathway that their identifiers have in BiGG, VMH, KEGG or MetaCyc, so a group may be only a fragment of its pathway.

- 1,2-Diacyl-sn-glycerol (didodecanoyl, n-C12:0) [periplasm] => 1,2-Diacyl-sn-glycerol (didodecanoyl, n-C12:0) [cytosol]. 1,2 diacylglycerol transport via flipping (periplasm to cytoplasm, n-C12:0), no gene assigned.
- 1,2-Diacyl-sn-glycerol (ditetradecanoyl, n-C14:0) [periplasm] => 1,2-Diacyl-sn-glycerol (ditetradecanoyl, n-C14:0) [cytosol]. 1,2 diacylglycerol transport via flipping (periplasm to cytoplasm, n-C14:0), no gene assigned.
- 1,2-Diacyl-sn-glycerol (ditetradec-7-enoyl, n-C14:1) [periplasm] => 1,2-Diacyl-sn-glycerol (ditetradec-7-enoyl, n-C14:1) [cytosol]. 1,2 diacylglycerol transport via flipping (periplasm to cytoplasm, n-C14:1), no gene assigned.
- 1,2-Diacyl-sn-glycerol (dihexadecanoyl, n-C16:0) [periplasm] => 1,2-Diacyl-sn-glycerol (dihexadecanoyl, n-C16:0) [cytosol]. 1,2 diacylglycerol transport via flipping (periplasm to cytoplasm, n-C16:0), no gene assigned.
- 1,2-Diacyl-sn-glycerol (dihexadec-9-enoyl, n-C16:1) [periplasm] => 1,2-Diacyl-sn-glycerol (dihexadec-9-enoyl, n-C16:1) [cytosol]. 1,2 diacylglycerol transport via flipping (periplasm to cytoplasm, n-C16:1), no gene assigned.
- 1,2-Diacyl-sn-glycerol (dioctadecanoyl, n-C18:0) [periplasm] => 1,2-Diacyl-sn-glycerol (dioctadecanoyl, n-C18:0) [cytosol]. 1,2 diacylglycerol transport via flipping (periplasm to cytoplasm, n-C18:0), no gene assigned.
- 1,2-Diacyl-sn-glycerol (dioctadec-11-enoyl, n-C18:1) [periplasm] => 1,2-Diacyl-sn-glycerol (dioctadec-11-enoyl, n-C18:1) [cytosol]. 1,2 diacylglycerol transport via flipping (periplasm to cytoplasm, n-C18:1), no gene assigned.
- ATP [cytosol] + H2O [cytosol] + 1,4-alpha-D-glucan [periplasm] => 1,4-alpha-D-glucan [cytosol] + ADP [cytosol] + H+ [cytosol] + Phosphate [cytosol]. 1,4-alpha-D-glucan transport via ABC system (periplasm), no gene assigned.
- 2-Acyl-sn-glycero-3-phosphoethanolamine (n-C12:0) [periplasm] => 2-Acyl-sn-glycero-3-phosphoethanolamine (n-C12:0) [cytosol]. 2-Acyl-sn-glycero-3-phosphoethanolamine (n-C12:0) transporter via facilitated diffusion (periplasm), no gene assigned.
- 2-Acyl-sn-glycero-3-phosphoethanolamine (n-C14:0) [periplasm] => 2-Acyl-sn-glycero-3-phosphoethanolamine (n-C14:0) [cytosol]. 2-Acyl-sn-glycero-3-phosphoethanolamine (n-C14:0) transporter via facilitated diffusion (periplasm), no gene assigned.
- 2-Acyl-sn-glycero-3-phosphoethanolamine (n-C14:1) [periplasm] => 2-Acyl-sn-glycero-3-phosphoethanolamine (n-C14:1) [cytosol]. 2-Acyl-sn-glycero-3-phosphoethanolamine (n-C14:1) transporter via facilitated diffusion (periplasm), no gene assigned.
- 2-Acyl-sn-glycero-3-phosphoethanolamine (n-C16:0) [periplasm] => 2-Acyl-sn-glycero-3-phosphoethanolamine (n-C16:0) [cytosol]. 2-Acyl-sn-glycero-3-phosphoethanolamine (n-C16:0) transporter via facilitated diffusion (periplasm), no gene assigned.
- 2-Acyl-sn-glycero-3-phosphoethanolamine (n-C18:0) [periplasm] => 2-Acyl-sn-glycero-3-phosphoethanolamine (n-C18:0) [cytosol]. 2-Acyl-sn-glycero-3-phosphoethanolamine (n-C18:0) transporter via facilitated diffusion (periplasm), no gene assigned.
- 2-Acyl-sn-glycero-3-phosphoethanolamine (n-C18:1) [periplasm] => 2-Acyl-sn-glycero-3-phosphoethanolamine (n-C18:1) [cytosol]. 2-Acyl-sn-glycero-3-phosphoethanolamine (n-C18:1) transporter via facilitated diffusion (periplasm), no gene assigned.
- 2-Acyl-sn-glycero-3-phosphoglycerol (n-C12:0) [periplasm] => 2-Acyl-sn-glycero-3-phosphoglycerol (n-C12:0) [cytosol]. 2-Acyl-sn-glycero-3-phosphoglycerol (n-C12:0) transporter via facilitated diffusion (periplasm), no gene assigned.
- H+ [periplasm] + 4-Hydroxybenzaldehyde [periplasm] => H+ [cytosol] + 4-Hydroxybenzaldehyde [cytosol]. 4-hydroxybenzoaldehyde transport in via proton symport  (periplasm), no gene assigned.
- H+ [periplasm] + 4-Hydroxyphenylacetate [periplasm] => H+ [cytosol] + 4-Hydroxyphenylacetate [cytosol]. 4 hydroxyphenylacetate transport in via proton symport periplasm, encoded by WP_018163811.1.
- Adenine [periplasm] + H+ [periplasm] <=> Adenine [cytosol] + H+ [cytosol]. Adenine transport via proton symport (reversible) (periplasm), encoded by WP_018163938.1.
- Adenosine [periplasm] + H+ [periplasm] <=> Adenosine [cytosol] + H+ [cytosol]. Adenosine transport in via proton symport (periplasm), no gene assigned.
- Phosphoenolpyruvate [cytosol] + L-Ascorbate [periplasm] => L-ascorbate-6-phosphate [cytosol] + Pyruvate [cytosol]. L-ascorbate transport via PEP:Pyr PTS (periplasm), no gene assigned.
- H+ [periplasm] + Pyruvate [periplasm] <=> H+ [cytosol] + Pyruvate [cytosol]. Pyruvate reversible transport via proton symport (periplasm), no gene assigned.
- H+ [periplasm] + Benzaldehyde [periplasm] => H+ [cytosol] + Benzaldehyde [cytosol]. Benzaldehyde transport in via proton symport (periplasm), no gene assigned.
- Phosphoenolpyruvate [cytosol] + Cellobiose [extracellular space] => Pyruvate [cytosol] + 6pgg c [cytosol]. Cellobiose transport via PEPPyr PTS, encoded by (WP_018163908.1 and WP_018164243.1 and WP_018164244.1) or (WP_002320391.1 and WP_018163908.1 and WP_018163909.1 and WP_018164243.1 and WP_018164244.1) or (WP_018163908.1 and WP_018164243.1 and WP_018164244.1 and WP_018164955.1 and WP_026183144.1).
- D-Carnitine [periplasm] + H+ [periplasm] <=> D-Carnitine [cytosol] + H+ [cytosol]. D-carnitine outward transport (H+ antiport), encoded by WP_081600878.1.
- L-Carnitine [periplasm] + H+ [periplasm] <=> L-Carnitine [cytosol] + H+ [cytosol]. L-carnitine outward transport (H+ antiport), encoded by WP_081600878.1.
- ATP [cytosol] + H2O [cytosol] + L-Cysteine [periplasm] => ADP [cytosol] + L-Cysteine [cytosol] + H+ [cytosol] + Phosphate [cytosol]. L-cysteine uptake via ABC system (periplasm) (EC 3.6.3.21), encoded by WP_018164276.1 and WP_018165842.1 and WP_018165905.1.
- Cytidine [periplasm] + H+ [periplasm] <=> Cytidine [cytosol] + H+ [cytosol]. Cytidine transport in via proton symport (periplasm), no gene assigned.
- Enterochelin [cytosol] + H+ [periplasm] => H+ [cytosol] + Enterochelin [periplasm]. Enterochelin transport (secretion), no gene assigned.
- Phosphoenolpyruvate [cytosol] + D-Fructose [periplasm] => D-Fructose 1-phosphate [cytosol] + Pyruvate [cytosol]. D-fructose transport via PEP:Pyr PTS (periplasm), no gene assigned.
- D-Glucose [periplasm] + H+ [periplasm] => D-Glucose [cytosol] + H+ [cytosol]. D-glucose transport in via proton symport (periplasm), no gene assigned.
- Glycerol [cytosol] <=> Glycerol [periplasm]. Glycerol transport via channel (periplasm), spontaneous (no gene).
- Guanosine [periplasm] + H+ [periplasm] => Guanosine [cytosol] + H+ [cytosol]. Guanosine transport in via proton symport (periplasm), no gene assigned.
- H2O [periplasm] <=> H2O [cytosol]. H2O transport via diffusion (periplasm), spontaneous (no gene).
- H+ [periplasm] + Melibiose [periplasm] => H+ [cytosol] + Melibiose [cytosol]. Melibiose transport in via symport (periplasm), encoded by WP_018165029.1.
- H+ [periplasm] + S-Methyl-L-methionine [periplasm] => H+ [cytosol] + S-Methyl-L-methionine [cytosol]. S-methylmethionine permease (periplasm), encoded by WP_018164995.1.
- ATP [cytosol] + H2O [cytosol] + 1,2-didodecanoyl-sn-glycerol 3-phosphate [cytosol] => ADP [cytosol] + H+ [cytosol] + Phosphate [cytosol] + 1,2-didodecanoyl-sn-glycerol 3-phosphate [periplasm]. Phosphatidate transport via ABC system (n-C12:0, periplasm), encoded by WP_018165782.1.
- ATP [cytosol] + H2O [cytosol] + 1,2-ditetradecanoyl-sn-glycerol 3-phosphate [cytosol] => ADP [cytosol] + H+ [cytosol] + Phosphate [cytosol] + 1,2-ditetradecanoyl-sn-glycerol 3-phosphate [periplasm]. Phosphatidate transport via ABC system (n-C14:0, periplasm), encoded by WP_018165782.1.
- ATP [cytosol] + H2O [cytosol] + 1,2-ditetradec-7-enoyl-sn-glycerol 3-phosphate [cytosol] => ADP [cytosol] + H+ [cytosol] + Phosphate [cytosol] + 1,2-ditetradec-7-enoyl-sn-glycerol 3-phosphate [periplasm]. Phosphatidate transport via ABC system (n-C14:1, periplasm), encoded by WP_018165782.1.
- ATP [cytosol] + H2O [cytosol] + 1,2-dihexadecanoyl-sn-glycerol 3-phosphate [cytosol] => ADP [cytosol] + H+ [cytosol] + Phosphate [cytosol] + 1,2-dihexadecanoyl-sn-glycerol 3-phosphate [periplasm]. Phosphatidate transport via ABC system (n-C16:0, periplasm), encoded by WP_018165782.1.
- ATP [cytosol] + H2O [cytosol] + Phosphatidylethanolamine (didodecanoyl, n-C12:0) [cytosol] => ADP [cytosol] + H+ [cytosol] + Phosphate [cytosol] + Phosphatidylethanolamine (didodecanoyl, n-C12:0) [periplasm]. Phosphatidylethanolamine transport via ABC system (n-C12:0, periplasm), encoded by WP_018165782.1.
- ATP [cytosol] + H2O [cytosol] + Phosphatidylethanolamine (ditetradecanoyl, n-C14:0) [cytosol] => ADP [cytosol] + H+ [cytosol] + Phosphate [cytosol] + Phosphatidylethanolamine (ditetradecanoyl, n-C14:0) [periplasm]. Phosphatidylethanolamine transport via ABC system (n-C14:0, periplasm), encoded by WP_018165782.1.
- ATP [cytosol] + H2O [cytosol] + Phosphatidylethanolamine (ditetradec-7-enoyl, n-C14:1) [cytosol] => ADP [cytosol] + H+ [cytosol] + Phosphate [cytosol] + Phosphatidylethanolamine (ditetradec-7-enoyl, n-C14:1) [periplasm]. Phosphatidylethanolamine transport via ABC system (n-C14:1, periplasm), encoded by WP_018165782.1.
- ATP [cytosol] + H2O [cytosol] + Phosphatidylethanolamine (dihexadecanoyl, n-C16:0) [cytosol] => ADP [cytosol] + H+ [cytosol] + Phosphate [cytosol] + Phosphatidylethanolamine (dihexadecanoyl, n-C16:0) [periplasm]. Phosphatidylethanolamine transport via ABC system (n-C16:0, periplasm), encoded by WP_018165782.1.
- ATP [cytosol] + H2O [cytosol] + Phosphatidylethanolamine (dioctadecanoyl, n-C18:0) [cytosol] => ADP [cytosol] + H+ [cytosol] + Phosphate [cytosol] + Phosphatidylethanolamine (dioctadecanoyl, n-C18:0) [periplasm]. Phosphatidylethanolamine transport via ABC system (n-C18:0, periplasm), encoded by WP_018165782.1.
- ATP [cytosol] + H2O [cytosol] + Phosphatidylethanolamine (dioctadec-11-enoyl, n-C18:1) [cytosol] => ADP [cytosol] + H+ [cytosol] + Phosphate [cytosol] + Phosphatidylethanolamine (dioctadec-11-enoyl, n-C18:1) [periplasm]. Phosphatidylethanolamine transport via ABC system (n-C18:1, periplasm), encoded by WP_018165782.1.
- ATP [cytosol] + H2O [cytosol] + Phosphatidylglycerophosphate (didodecanoyl, n-C12:0) [cytosol] => ADP [cytosol] + H+ [cytosol] + Phosphate [cytosol] + Phosphatidylglycerophosphate (didodecanoyl, n-C12:0) [periplasm]. Phosphatidylglycerophosphate transport via ABC system (n-C12:0, periplasm), encoded by WP_018165782.1.
- ATP [cytosol] + H2O [cytosol] + Phosphatidylglycerophosphate (dihexadec-9-enoyl, n-C16:1) [cytosol] => ADP [cytosol] + H+ [cytosol] + Phosphate [cytosol] + Phosphatidylglycerophosphate (dihexadec-9-enoyl, n-C16:1) [periplasm]. Phosphatidylglycerophosphate transport via ABC system (n-C16:1, periplasm), encoded by WP_018165782.1.
- ATP [cytosol] + H2O [cytosol] + Phosphatidylglycerophosphate (dioctadecanoyl, n-C18:0) [cytosol] => ADP [cytosol] + H+ [cytosol] + Phosphate [cytosol] + Phosphatidylglycerophosphate (dioctadecanoyl, n-C18:0) [periplasm]. Phosphatidylglycerophosphate transport via ABC system (n-C18:0, periplasm), encoded by WP_018165782.1.
- ATP [cytosol] + H2O [cytosol] + Phosphatidylglycerophosphate (dioctadec-11-enoyl, n-C18:1) [cytosol] => ADP [cytosol] + H+ [cytosol] + Phosphate [cytosol] + Phosphatidylglycerophosphate (dioctadec-11-enoyl, n-C18:1) [periplasm]. Phosphatidylglycerophosphate transport via ABC system (n-C18:1, periplasm), encoded by WP_018165782.1.
- H+ [periplasm] + L-Proline [periplasm] <=> H+ [cytosol] + L-Proline [cytosol]. L-proline reversible transport via proton symport (periplasm), encoded by WP_081600878.1.
- ATP [cytosol] + H2O [cytosol] + Putrescine [periplasm] => ADP [cytosol] + H+ [cytosol] + Phosphate [cytosol] + Putrescine [cytosol]. Putrescine transport via ABC system (periplasm) (EC 3.6.3.31), encoded by WP_018164187.1.
- ATP [cytosol] + H2O [cytosol] + D-Ribose [periplasm] => ADP [cytosol] + H+ [cytosol] + Phosphate [cytosol] + D-Ribose [cytosol]. D-ribose transport via ABC system (periplasm) (EC 3.6.3.17), encoded by WP_018165187.1.
- Sodium [periplasm] + L-Serine [periplasm] => Sodium [cytosol] + L-Serine [cytosol]. L-serine via sodium symport (periplasm), encoded by WP_018165150.1.
- Phosphoenolpyruvate [cytosol] + Sucrose [periplasm] => Pyruvate [cytosol] + Sucrose 6-phosphate [cytosol]. Sucrose transport via PEP:Pyr  (periplasm), encoded by WP_018165452.1.
- Sodium [periplasm] + L-Threonine [periplasm] => Sodium [cytosol] + L-Threonine [cytosol]. L-threonine  via sodium symport (periplasm), encoded by WP_018165150.1.
- H+ [periplasm] + Uridine [periplasm] <=> H+ [cytosol] + Uridine [cytosol]. Uridine transport in via proton symport (periplasm), no gene assigned.
- H+ [periplasm] + D Arabinose [periplasm] => H+ [cytosol] + D Arabinose [cytosol]. D-arabinose transport via proton symport (periplasm), no gene assigned.
- H+ [periplasm] + D Arabinose [cytosol] => H+ [cytosol] + D Arabinose [periplasm]. D-arabinose transport via proton antiport (periplasm), encoded by WP_018165454.1.
- ATP [cytosol] + Reduced glutathione [cytosol] + H2O [cytosol] => ADP [cytosol] + H+ [cytosol] + Phosphate [cytosol] + Reduced glutathione [periplasm]. Glutathione export via ABC system (cytoplasm to periplasm), encoded by WP_018163875.1.
- ATP [cytosol] + H2O [cytosol] + Reduced glutathione [periplasm] => ADP [cytosol] + Reduced glutathione [cytosol] + H+ [cytosol] + Phosphate [cytosol]. Reduced glutathione via ABC system (periplasm), no gene assigned.